Galactose metabolism in Pseudomonas karstica

Class: Carbohydrate metabolism. Proteins placed by automatic annotation (unreviewed entries).

Member: UDP-glucose 4-epimerase (EC 5.1.3.2). Genes: galE (GIR22_22565, A0A7X2RVR5)
  UDP-alpha-D-glucose = UDP-alpha-D-galactose [RHEA:22168]
